Folate Metabolism in Arthrobacter nitrophenolicus SJCon
Subsystem of EMBL GEMs Arthrobacter nitrophenolicus SJCon, a genome-scale metabolic model of Arthrobacter nitrophenolicus SJCon. It holds 11 reactions and 12 genes.
The model file names no subsystems; reactions are grouped by the subsystem or pathway that their identifiers have in BiGG, VMH, KEGG or MetaCyc, so a group may be only a fragment of its pathway.

reaction | equation | compartment | EC | gene rule | PMID
FOLR2: Folate reductase | NADPH + Folate => 7,8-Dihydrofolate + NADP+ | cytosol | 1.5.1.3 | WP_009357122.1 | -
GCALDD: Glycolaldehyde dehydrogenase | Glycolaldehyde + H2O + NAD+ => Glycolate + 2 H+ + NADH | cytosol | 1.2.1.21 | WP_009356802.1 or WP_035752503.1 | -
FOMETRi: Aminomethyltransferase | 5-Formyltetrahydrofolate + H+ => H2O + 5,10-Methenyltetrahydrofolate | cytosol | 2.1.2.10 | WP_009359689.1 | -
MTHFC: Methenyltetrahydrofolate cyclohydrolase | H2O + 5,10-Methenyltetrahydrofolate <=> 10-Formyltetrahydrofolate + H+ | cytosol | 3.5.4.9 | WP_009357515.1 or WP_009357613.1 or WP_009357614.1 | -
FTHFD: Formyltetrahydrofolate deformylase | 10-Formyltetrahydrofolate + H2O => Formate + H+ + 5,6,7,8-Tetrahydrofolate | cytosol | 3.5.1.10 | WP_009357353.1 or WP_009357517.1 or WP_009358014.1 | -
FTHFLi: Formate-tetrahydrofolate ligase | ATP + Formate + 5,6,7,8-Tetrahydrofolate => 10-Formyltetrahydrofolate + ADP + Phosphate | cytosol | 6.3.4.3 | WP_009357613.1 | -
GLYCL: Glycine Cleavage System | Glycine + NAD+ + 5,6,7,8-Tetrahydrofolate => CO2 + 5,10-Methylenetetrahydrofolate + NADH + Ammonium | cytosol | 2.1.2.10 | WP_009358597.1 | -
MTHFD: Methylenetetrahydrofolate dehydrogenase (NADP) | 5,10-Methylenetetrahydrofolate + NADP+ <=> 5,10-Methenyltetrahydrofolate + NADPH | cytosol | 1.5.1.5 | WP_009357515.1 or WP_009357613.1 | -
THFAT: Tetrahydrofolate aminomethyltransferase | H2O + 5,10-Methenyltetrahydrofolate => 5-Formyltetrahydrofolate + H+ | cytosol | 2.1.2.10 | - | -
FTHFCL: 5 formethyltetrahydrofolate cyclo ligase | 5-Formyltetrahydrofolate + ATP => ADP + 5,10-Methenyltetrahydrofolate + Phosphate | cytosol | 6.3.3.2 | WP_009357004.1 | -
MTHFD2i: Methylenetetrahydrofolate dehydrogenase  NAD | 5,10-Methylenetetrahydrofolate + NAD+ => 5,10-Methenyltetrahydrofolate + NADH | cytosol | 1.5.1.15 | WP_009357515.1 or WP_009357613.1 | -

Genes: WP_009357122.1, WP_009359689.1, WP_009357004.1, WP_009357353.1, WP_009357517.1, WP_009358014.1, WP_009357613.1, WP_009356802.1, WP_035752503.1, WP_009358597.1, WP_009357515.1, WP_009357614.1